# Lipid metabolism > glycerolipid metabolism

Organism: Spirodela polyrhiza
Source: MapMan bin assignment (MapMan store resource 545)

Lipid metabolism > glycerolipid metabolism > phosphatidate biosynthesis (17):
spipo24g0001100, spipo6g0017900, spipo2g0088100, spipo7g0013300, spipo4g0068200, spipo6g0030100, spipo23g0014600, spipo7g0051900, spipo5g0035000, spipo22g0024400, spipo4g0083900, spipo6g0033300, spipo7g0003000, spipo3g0111400, spipo12g0052400, spipo23g0004300, spipo30g0006700

Lipid metabolism > glycerolipid metabolism > glycerolipid degradation (48):
- spipo0g0056100
- spipo0g0064500
- spipo0g0064600
- spipo0g0066200
- spipo0g0074700
- spipo0g0089800
- spipo0g0106600
- spipo11g0021400
- spipo12g0054800
- spipo13g0027500
- spipo13g0047800
- spipo15g0018500
- spipo15g0025300
- spipo15g0027600
- spipo16g0025400
- spipo16g0038700
- spipo19g0035400
- spipo19g0035600
- spipo1g0000800
- spipo1g0071800
- spipo1g0095200
- spipo22g0000500
- spipo23g0002400
- spipo23g0026900
- spipo23g0027000
- spipo25g0006800
- spipo26g0019000
- spipo29g0002700
- spipo29g0020700
- spipo31g0009100
- spipo32g0012500
- spipo3g0026500
- spipo3g0029600
- spipo3g0053200
- spipo3g0053300
- spipo3g0061500
- spipo4g0067900
- spipo4g0071600
- spipo5g0037600
- spipo5g0049300
- spipo5g0063300
- spipo6g0033300
- spipo6g0048200
- spipo7g0000400
- spipo7g0016300
- spipo7g0046100
- spipo8g0027000
- spipo9g0060900

Lipid metabolism > glycerolipid metabolism > diacylglycerol biosynthesis (6):
- spipo19g0026700
- spipo17g0021800
- spipo23g0033800
- spipo18g0037900
- spipo14g0041600
- spipo19g0026800

Lipid metabolism > glycerolipid metabolism > triacylglycerol biosynthesis (5):
spipo20g0011900, spipo5g0061000, spipo3g0079500, spipo21g0027500, spipo28g0006400

Lipid metabolism > glycerolipid metabolism > phosphatidylethanolamine biosynthesis (17):
- spipo10g0026200
- spipo11g0033700
- spipo12g0034300
- spipo16g0036700
- spipo1g0032500
- spipo1g0116800
- spipo21g0002900
- spipo24g0004600
- spipo28g0024800
- spipo3g0010800
- spipo3g0065400
- spipo3g0068800
- spipo4g0013400
- spipo4g0013500
- spipo4g0072200
- spipo4g0094200
- spipo9g0052300

Lipid metabolism > glycerolipid metabolism > phosphatidylcholine biosynthesis (12):
- spipo0g0111300
- spipo13g0054600
- spipo16g0036700
- spipo17g0017700
- spipo1g0032500
- spipo21g0016000
- spipo21g0030200
- spipo21g0030300
- spipo28g0011600
- spipo5g0070600
- spipo6g0000100
- spipo8g0069500

Lipid metabolism > glycerolipid metabolism > phosphatidylserine biosynthesis (2):
- spipo18g0028900
- spipo19g0023800

Lipid metabolism > glycerolipid metabolism > phosphatidylglycerol biosynthesis (6):
spipo16g0001600, spipo16g0012300, spipo1g0105900, spipo22g0034100, spipo2g0035400, spipo7g0024500

Lipid metabolism > glycerolipid metabolism > cardiolipin biosynthesis (2):
spipo14g0051000, spipo16g0022500

Identifier: 5.2
Parent bin: Lipid metabolism
Child terms with annotated genes: Lipid metabolism > glycerolipid metabolism > phosphatidate biosynthesis (17); Lipid metabolism > glycerolipid metabolism > glycerolipid degradation (48); Lipid metabolism > glycerolipid metabolism > diacylglycerol biosynthesis (6); Lipid metabolism > glycerolipid metabolism > triacylglycerol biosynthesis (5); Lipid metabolism > glycerolipid metabolism > phosphatidylethanolamine biosynthesis (17); Lipid metabolism > glycerolipid metabolism > phosphatidylcholine biosynthesis (12); Lipid metabolism > glycerolipid metabolism > phosphatidylserine biosynthesis (2); Lipid metabolism > glycerolipid metabolism > phosphatidylglycerol biosynthesis (6); Lipid metabolism > glycerolipid metabolism > cardiolipin biosynthesis (2)
